MapMan bin: Carbohydrate metabolism > gluconeogenesis
Species: Salvia bowleyana
Database: MapMan bin assignment (PLAZA 5.0)
Identifier: 3.10
Parent bin: Carbohydrate metabolism
Child terms with annotated genes: Carbohydrate metabolism > gluconeogenesis > phosphoenolpyruvate carboxykinase (3); Carbohydrate metabolism > gluconeogenesis > pyruvate orthophosphate dikinase activity (2); Carbohydrate metabolism > gluconeogenesis > cytosolic fructose-1,6-bisphosphatase (1)

Carbohydrate metabolism > gluconeogenesis > phosphoenolpyruvate carboxykinase (3):
SalBow2G2292, SalBow3G2390, SalBow7G1040

Carbohydrate metabolism > gluconeogenesis > pyruvate orthophosphate dikinase activity (2):
SalBow2G1708, SalBow1G4699

Carbohydrate metabolism > gluconeogenesis > cytosolic fructose-1,6-bisphosphatase (1):
- SalBow7G0939
